Malonyl-CoA biosynthesis in Nonlabens xylanidelens

Class: Lipid metabolism. Proteins placed by automatic annotation (unreviewed entries).

Sub-pathway: malonyl-CoA from acetyl-CoA
Step 1 of 1: biotin carboxylase (EC 6.3.4.14). Genes: LY01_00306 (A0A2S6IQU7)
  N(6)-biotinyl-L-lysyl-[protein] + hydrogencarbonate + ATP = N(6)-carboxybiotinyl-L-lysyl-[protein] + ADP + phosphate + H(+) [RHEA:13501]
Step 1 of 1: acetyl-CoA carboxytransferase (EC 2.1.3.15). Genes: accA (LY01_02901, A0A2S6IF41), accD (LY01_00033, A0A2S6IPR2)
  N(6)-carboxybiotinyl-L-lysyl-[protein] + acetyl-CoA = N(6)-biotinyl-L-lysyl-[protein] + malonyl-CoA [RHEA:54728]
